DTTP biosynthesis in Lactiplantibacillus garii

Class: Pyrimidine metabolism. Proteins placed by automatic annotation (unreviewed entries).

Member: thymidylate synthase (EC 2.1.1.45). Genes: thyA (D1831_04665, A0A3R8J8G2)
  dUMP + (6R)-5,10-methylene-5,6,7,8-tetrahydrofolate = 7,8-dihydrofolate + dTMP [RHEA:12104]
